Organism: Allobosea thiooxidans. Proteins placed by automatic annotation (unreviewed entries).

Sub-pathway: UDP from UMP (UMPK route)
Step 1 of 1: UMP kinase (EC 2.7.4.22). Genes: pyrH (ARD30_10530, A0A0Q3I8A6)
  UMP + ATP = UDP + ADP [RHEA:24400]

Sub-pathway: CTP from UDP
Step 2 of 2: CTP synthase (glutamine hydrolyzing) (EC 6.3.4.2). Genes: pyrG (ARD30_02130, A0A0Q3L4J1)
  UTP + L-glutamine + ATP + H2O = CTP + L-glutamate + ADP + phosphate + 2 H(+) [RHEA:26426]
  L-glutamine + H2O = L-glutamate + NH4(+) [RHEA:15889]
  UTP + NH4(+) + ATP = CTP + ADP + phosphate + 2 H(+) [RHEA:16597]

Pathway: CTP biosynthesis via de novo pathway (pyrimidine metabolism) in Allobosea thiooxidans.
